A KEGG organism pathway
Organism: Natrinema versiforme (Prokaryotes > Archaea > Methanobacteriota > Natrinema)
Derived from the reference map by orthology, which does not show that the pathway is active here.

Reaction sequence 1 (genes listed for only part of it):
1. Lycopene => Dihydroisopentenyldehydrorhodopin. Dimethylallyl diphosphate + Lycopene + H2O <=> Dihydroisopentenyldehydrorhodopin + Diphosphate (R12285, EC 2.5.1.150). Catalysed by lycopene elongase/hydratase (dihydrobisanhydrobacterioruberin-forming): FEJ81_05635.
2. Dihydroisopentenyldehydrorhodopin => Isopentenyldehydrorhodopin. Dihydroisopentenyldehydrorhodopin + Acceptor <=> Isopentenyldehydrorhodopin + Reduced acceptor (R12708, EC 1.3.99.37). Catalysed by 1-hydroxy-2-isopentenylcarotenoid 3,4-desaturase: crtI (FEJ81_05640).
3. Isopentenyldehydrorhodopin => Dihydrobisanhydrobacterioruberin. Dimethylallyl diphosphate + Isopentenyldehydrorhodopin + H2O <=> Dihydrobisanhydrobacterioruberin + Diphosphate (R12286, EC 2.5.1.150). Catalysed by lycopene elongase/hydratase (dihydrobisanhydrobacterioruberin-forming): FEJ81_05635.
4. Dihydrobisanhydrobacterioruberin => Bisanhydrobacterioruberin. Dihydrobisanhydrobacterioruberin + Acceptor <=> Bisanhydrobacterioruberin + Reduced acceptor (R12709, EC 1.3.99.37). Catalysed by 1-hydroxy-2-isopentenylcarotenoid 3,4-desaturase: crtI.
5. Bisanhydrobacterioruberin => Monoanhydrobacterioruberin. Reaction R12712. No gene is listed for this step.
6. Monoanhydrobacterioruberin => Bacterioruberin. Reaction R12711. No gene is listed for this step.

Further reactions:
Geranylgeranyl diphosphate => Prephytoene diphosphate. 2 Geranylgeranyl diphosphate <=> Diphosphate + Prephytoene diphosphate (R02065, EC 2.5.1.32). Catalysed by 15-cis-phytoene synthase: FEJ81_05625.
Prephytoene diphosphate => 15-cis-Phytoene. Prephytoene diphosphate <=> Diphosphate + 15-cis-Phytoene (R04218, EC 2.5.1.32). Catalysed by 15-cis-phytoene synthase: FEJ81_05625.
Prephytoene diphosphate => 15-cis-Phytoene. Prephytoene diphosphate <=> all-trans-Phytoene + Diphosphate (R07270, EC 2.5.1.32). Catalysed by 15-cis-phytoene synthase: FEJ81_05625.

This pathway is Carotenoid biosynthesis - Natrinema versiforme.
KEGG pathway nvr00906
Class: Metabolism > Metabolism of terpenoids and polyketides
